Organism: Bacteroides muris (ex Afrizal et al. 2022). Proteins placed by automatic annotation (unreviewed entries).

Sub-pathway: AMP from IMP
Step 1 of 2: adenylosuccinate synthase (EC 6.3.4.4). Genes: purA (E5355_13385, A0A4S2AMS6)
  IMP + L-aspartate + GTP = N(6)-(1,2-dicarboxyethyl)-AMP + GDP + phosphate + 2 H(+) [RHEA:15753]
Step 2 of 2: adenylosuccinate lyase (EC 4.3.2.2). Genes: purB (E5355_10440, A0A4S2AXG2)
  (2S)-2-[5-amino-1-(5-phospho-beta-D-ribosyl)imidazole-4-carboxamido]succinate = 5-amino-1-(5-phospho-beta-D-ribosyl)imidazole-4-carboxamide + fumarate [RHEA:23920]
  N(6)-(1,2-dicarboxyethyl)-AMP = fumarate + AMP [RHEA:16853]

Pathway: AMP biosynthesis via de novo pathway (purine metabolism) in Bacteroides muris (ex Afrizal et al. 2022).
